L-histidine biosynthesis in Candidatus Carsonella ruddii (Diaphorina cf. continua)

Class: Amino-acid biosynthesis. Proteins placed by automatic annotation (unreviewed entries).

Sub-pathway: L-histidine from 5-phospho-alpha-D-ribose 1-diphosphate
Step 3 of 9: phosphoribosyl-AMP cyclohydrolase (EC 3.5.4.19). Genes: hisI (CRDco_0990, A0A7R7ABJ3)
  1-(5-phospho-beta-D-ribosyl)-5'-AMP + H2O = 1-(5-phospho-beta-D-ribosyl)-5-[(5-phospho-beta-D-ribosylamino)methylideneamino]imidazole-4-carboxamide [RHEA:20049]
Step 5 of 9: imidazole glycerol-phosphate synthase (EC 4.3.2.10); glutaminase (EC 3.5.1.2). Genes: hisH (CRDco_0700, A0A7R7ABI8)
  5-[(5-phospho-1-deoxy-D-ribulos-1-ylimino)methylamino]-1-(5-phospho-beta-D-ribosyl)imidazole-4-carboxamide + L-glutamine = D-erythro-1-(imidazol-4-yl)glycerol 3-phosphate + 5-amino-1-(5-phospho-beta-D-ribosyl)imidazole-4-carboxamide + L-glutamate + H(+) [RHEA:24793]
  L-glutamine + H2O = L-glutamate + NH4(+) [RHEA:15889]
